Protoheme biosynthesis in Elizabethkingia argenteiflava

Class: Porphyrin-containing compound metabolism. Proteins placed by automatic annotation (unreviewed entries).

Sub-pathway: protoheme from protoporphyrin-IX
Step 1 of 1: protoporphyrin ferrochelatase (EC 4.98.1.1); coproporphyrin ferrochelatase (EC 4.99.1.9). Genes: hemH (GNY06_00605, A0A845PQP6)
  heme b + 2 H(+) = protoporphyrin IX + Fe(2+) [RHEA:22584]
  Fe-coproporphyrin III + 2 H(+) = coproporphyrin III + Fe(2+) [RHEA:49572]
